Histidine metabolism - Brucella inopinata
KEGG pathway bio00340
Organism: Brucella inopinata (Prokaryotes > Bacteria > Alphaproteobacteria > Brucella)
Projected from a reference pathway through KEGG orthologs, so not all of it need apply to this organism.
Class: Metabolism > Amino acid metabolism

[Histidine biosynthesis, PRPP => histidine (module M00026, complete in this genome)]
(1) 5-Phospho-alpha-D-ribose 1-diphosphate <=> 1-(5-Phospho-D-ribosyl)-ATP. 1-(5-Phospho-D-ribosyl)-ATP + Diphosphate <=> ATP + 5-Phospho-alpha-D-ribose 1-diphosphate (R01071, EC 2.4.2.17). Catalysed by ATP phosphoribosyltransferase: hisG (BR141012304_20760); ATP phosphoribosyltransferase regulatory subunit: hisZ (BR141012304_20761).
(2) 1-(5-Phospho-D-ribosyl)-ATP => Phosphoribosyl-AMP. 1-(5-Phospho-D-ribosyl)-ATP + H2O <=> Phosphoribosyl-AMP + Diphosphate (R04035, EC 3.6.1.31). Catalysed by phosphoribosyl-ATP pyrophosphohydrolase: hisE (BR141012304_10651).
(3) Phosphoribosyl-AMP => 5-(5-Phospho-D-ribosylaminoformimino)-1-(5-phosphoribosyl)-imidazole-4-carboxamide. Phosphoribosyl-AMP + H2O <=> 5-(5-Phospho-D-ribosylaminoformimino)-1-(5-phosphoribosyl)-imidazole-4-carboxamide (R04037, EC 3.5.4.19). Catalysed by phosphoribosyl-AMP cyclohydrolase: hisI (BR141012304_11680).
(4) 5-(5-Phospho-D-ribosylaminoformimino)-1-(5-phosphoribosyl)-imidazole-4-carboxamide <=> N-(5'-Phospho-D-1'-ribulosylformimino)-5-amino-1-(5''-phospho-D-ribosyl)-4-imidazolecarboxamide (R04640, EC 5.3.1.16). Catalysed by phosphoribosylformimino-5-aminoimidazole carboxamide ribotide isomerase: BR141012304_10653.
(5) N-(5'-Phospho-D-1'-ribulosylformimino)-5-amino-1-(5''-phospho-D-ribosyl)-4-imidazolecarboxamide => D-erythro-1-(Imidazol-4-yl)glycerol 3-phosphate. N-(5'-Phospho-D-1'-ribulosylformimino)-5-amino-1-(5''-phospho-D-ribosyl)-4-imidazolecarboxamide + L-Glutamine <=> D-erythro-1-(Imidazol-4-yl)glycerol 3-phosphate + 1-(5'-Phosphoribosyl)-5-amino-4-imidazolecarboxamide + L-Glutamate (R04558, EC 4.3.2.10). Catalysed by imidazole glycerol-phosphate synthase subunit HisF: hisF (BR141012304_10652); imidazole glycerol-phosphate synthase subunit HisH: hisH (BR141012304_10654).
(6) D-erythro-1-(Imidazol-4-yl)glycerol 3-phosphate => 3-(Imidazol-4-yl)-2-oxopropyl phosphate. D-erythro-1-(Imidazol-4-yl)glycerol 3-phosphate <=> 3-(Imidazol-4-yl)-2-oxopropyl phosphate + H2O (R03457, EC 4.2.1.19). Catalysed by imidazoleglycerol-phosphate dehydratase: hisB (BR141012304_10656).
(7) 3-(Imidazol-4-yl)-2-oxopropyl phosphate <=> L-Histidinol phosphate. L-Histidinol phosphate + 2-Oxoglutarate <=> 3-(Imidazol-4-yl)-2-oxopropyl phosphate + L-Glutamate (R03243, EC 2.6.1.9). Catalysed by histidinol-phosphate aminotransferase: BR141012304_10730, BR141012304_12006.
(8) L-Histidinol phosphate => L-Histidinol. L-Histidinol phosphate + H2O <=> L-Histidinol + Orthophosphate (R03013, EC 3.1.3.15). Catalysed by histidinol-phosphatase: BR141012304_21090.
(9) L-Histidinol => L-Histidinal. L-Histidinol + NAD+ <=> L-Histidinal + NADH + H+ (R03012, EC 1.1.1.23). Catalysed by histidinol dehydrogenase: hisD (BR141012304_10289).
(10) L-Histidinal => L-Histidine. L-Histidinal + H2O + NAD+ <=> L-Histidine + NADH + H+ (R01163, EC 1.1.1.23). Catalysed by histidinol dehydrogenase: hisD.

[Histidine degradation, histidine => N-formiminoglutamate => glutamate (module M00045, complete in this genome)]
(1) L-Histidine => Urocanate. L-Histidine <=> Urocanate + Ammonia (R01168, EC 4.3.1.3). Catalysed by histidine ammonia-lyase: hutH (BR141012304_20087).
(2) Urocanate => 4-Imidazolone-5-propanoate. 4-Imidazolone-5-propanoate <=> Urocanate + H2O (R02914, EC 4.2.1.49). Catalysed by urocanate hydratase: hutU (BR141012304_20085).
(3) 4-Imidazolone-5-propanoate => N-Formimino-L-glutamate. 4-Imidazolone-5-propanoate + H2O <=> N-Formimino-L-glutamate (R02288, EC 3.5.2.7). Catalysed by imidazolonepropionase: hutI1 (BR141012304_20088).
(4) N-Formimino-L-glutamate => N-Formyl-L-glutamate. N-Formimino-L-glutamate + H2O <=> N-Formyl-L-glutamate + Ammonia (R02286, EC 3.5.3.13). Catalysed by formimidoylglutamate deiminase: hutF (BR141012304_20090).
(5) N-Formyl-L-glutamate => L-Glutamate. N-Formyl-L-glutamate + H2O <=> Formate + L-Glutamate (R00525, EC 3.5.1.68). Catalysed by N-formylglutamate deformylase: hutG (BR141012304_20086).

[Further reactions]
- L-Glutamate + L-Cysteine => gamma-L-Glutamyl-L-cysteine. ATP + L-Glutamate + L-Cysteine <=> ADP + Orthophosphate + gamma-L-Glutamyl-L-cysteine (R00894, EC 6.3.2.2). Catalysed by glutamate---cysteine ligase: BR141012304_20569.
- Imidazole-4-acetaldehyde => Imidazole-4-acetate. Imidazole-4-acetaldehyde + NAD+ + H2O <=> Imidazole-4-acetate + NADH + H+ (R04065, EC 1.2.1.3). Catalysed by aldehyde dehydrogenase (NAD+): BR141012304_20349, BR141012304_20796.

[Modules complete in this genome]
- Histidine biosynthesis, PRPP => histidine (M00026)
- Histidine degradation, histidine => N-formiminoglutamate => glutamate (M00045)
